Chorismate biosynthesis in Devosia ginsengisoli

Class: Metabolic intermediate biosynthesis. Proteins placed by automatic annotation (unreviewed entries).

Sub-pathway: chorismate from D-erythrose 4-phosphate and phosphoenolpyruvate
Step 1 of 7: 3-deoxy-7-phosphoheptulonate synthase (EC 2.5.1.54). Genes: FPZ08_09560 (A0A5B8LRQ9)
  D-erythrose 4-phosphate + phosphoenolpyruvate + H2O = 7-phospho-2-dehydro-3-deoxy-D-arabino-heptonate + phosphate [RHEA:14717]
Step 2 of 7: 3-dehydroquinate synthase (EC 4.2.3.4). Genes: aroB (FPZ08_13750, A0A5B8LTX8)
  7-phospho-2-dehydro-3-deoxy-D-arabino-heptonate = 3-dehydroquinate + phosphate [RHEA:21968]
Step 3 of 7: 3-dehydroquinate dehydratase (EC 4.2.1.10). Genes: aroQ (FPZ08_04035, A0A5B8LNZ7), aroQ (FPZ08_05055, A0A5B8LP97)
  3-dehydroquinate = 3-dehydroshikimate + H2O [RHEA:21096]
Step 4 of 7: shikimate dehydrogenase (NADP(+)) (EC 1.1.1.25). Genes: aroE (FPZ08_16340, A0A5B8LWV8), aroE (FPZ08_04000, A0A5B8LYG7)
  shikimate + NADP(+) = 3-dehydroshikimate + NADPH + H(+) [RHEA:17737]
Step 5 of 7: shikimate kinase (EC 2.7.1.71). Genes: aroK (FPZ08_13755, A0A5B8LV48)
  shikimate + ATP = 3-phosphoshikimate + ADP + H(+) [RHEA:13121]
Step 6 of 7: 3-phosphoshikimate 1-carboxyvinyltransferase (EC 2.5.1.19). Genes: aroA (FPZ08_05165, A0A5B8LPI9), aroA (FPZ08_17395, A0A5B8LVI1)
  3-phosphoshikimate + phosphoenolpyruvate = 5-O-(1-carboxyvinyl)-3-phosphoshikimate + phosphate [RHEA:21256]
Step 7 of 7: chorismate synthase (EC 4.2.3.5). Genes: aroC (FPZ08_01160, A0A5B8LMW3)
  5-O-(1-carboxyvinyl)-3-phosphoshikimate = chorismate + phosphate [RHEA:21020]
